Organism: Advenella kashmirensis W13003. Proteins placed by automatic annotation (unreviewed entries).

Member: gamma-glutamyltransferase (EC 2.3.2.2); glutathione gamma-glutamate hydrolase (EC 3.4.19.13). Genes: ggt (W822_08670, V8QTC5)
  an N-terminal (5-L-glutamyl)-[peptide] + an alpha-amino acid = 5-L-glutamyl amino acid + an N-terminal L-alpha-aminoacyl-[peptide] [RHEA:23904]
  an S-substituted glutathione + H2O = an S-substituted L-cysteinylglycine + L-glutamate [RHEA:59468]
  glutathione + H2O = L-cysteinylglycine + L-glutamate [RHEA:28807]
Member: glutathione gamma-glutamate hydrolase (EC 3.4.19.13); gamma-glutamyltransferase (EC 2.3.2.2). Genes: W822_14580 (V8QSL4)
  glutathione + H2O = L-cysteinylglycine + L-glutamate [RHEA:28807]
  an N-terminal (5-L-glutamyl)-[peptide] + an alpha-amino acid = 5-L-glutamyl amino acid + an N-terminal L-alpha-aminoacyl-[peptide] [RHEA:23904]
  an S-substituted glutathione + H2O = an S-substituted L-cysteinylglycine + L-glutamate [RHEA:59468]

Pathway: glutathione metabolism (sulfur metabolism) in Advenella kashmirensis W13003.
